Reactions with no subsystem in Enterobacter cloacae ERR2221114
Subsystem of AGORA2 Enterobacter cloacae ERR2221114, a genome-scale metabolic model of Enterobacter cloacae ERR2221114, version 2.01. It holds 25 reactions and 10 genes.

- ADP [cytosol] + 4 H+ [periplasm] + phosphate [cytosol] => ATP [cytosol] + H2O [cytosol] + 3 H+ [cytosol]. ATP synthase (four protons for one ATP), periplasmatic, no gene assigned.
- 2 H+ [cytosol] + 0.5 O2 [cytosol] + Ubiquinol-8 [cytosol] => H2O [cytosol] + 2 H+ [periplasm] + Ubiquinone-8 [cytosol]. cytochrome oxidase bd (ubiquinol-8: 2 protons), periplasmatic, no gene assigned.
- Formate [cytosol] + 3 H+ [cytosol] + Ubiquinone-8 [cytosol] => CO2 [cytosol] + 2 H+ [periplasm] + Ubiquinol-8 [cytosol]. formate dehydrogenase (quinone-8: 2 protons), periplasmatic, no gene assigned.
- Reduced FMN + Isethionic acid + O2 => FMN + glycolaldehyde + H2O + H+ + Sulfite in the cytosol. FMNH2-dependent monooxygenase (EC 1.14.14.5), encoded by ERR2221114.contigs.RAST.CDS.2791. MetaNetX MNXR82815.
- Reduced FMN + methanesulfonate + O2 => formaldehyde + FMN + H2O + H+ + Sulfite in the cytosol. FMNH2-dependent monooxygenase (methanesulfonate) (EC 1.14.14.34, 1.14.14.5, 1.14.14.), encoded by ERR2221114.contigs.RAST.CDS.2791. MetaNetX MNXR82816.
- ethanesulfonate + Reduced FMN + O2 => Acetaldehyde + FMN + H2O + H+ + Sulfite in the cytosol. FMNH2-dependent monooxygenase (ethanesulfonate), encoded by ERR2221114.contigs.RAST.CDS.2791. MetaNetX MNXR82817.
- butanesulfonate + Reduced FMN + O2 => Butanal + FMN + H2O + H+ + Sulfite in the cytosol. FMNH2-dependent monooxygenase (butanesulfonate) (EC 1.14.14.5), encoded by ERR2221114.contigs.RAST.CDS.2791. MetaNetX MNXR82818.
- Reduced FMN + hexanesulfonate + O2 => FMN + H2O + H+ + hexanal + Sulfite in the cytosol. FMN-dependent monooxygenase (hexanesulfonate), encoded by ERR2221114.contigs.RAST.CDS.2791. MetaNetX MNXR94327.
- Reduced FMN + O2 + sulfoacetate => FMN + glyoxylate + H2O + H+ + Sulfite in the cytosol. FMNH2-dependent monooxygenase (sulfoacetate), encoded by ERR2221114.contigs.RAST.CDS.2791. MetaNetX MNXR82820.
- Reduced ferredoxin + NADP+ => Oxidized ferredoxin + H+ + NADPH in the cytosol. frdo (EC 1.18.1.2), encoded by ERR2221114.contigs.RAST.CDS.2891.
- Hydrogen [cytosol] + 2 H+ [cytosol] + Ubiquinone-8 [cytosol] => 2 H+ [periplasm] + Ubiquinol-8 [cytosol]. hydrogenase (ubiquinone-8: 2 protons), periplasmatic, no gene assigned.
- H+ + NADH + Ubiquinone-8 => NAD+ + Ubiquinol-8 in the cytosol. NADH dehydrogenase (ubiquinone-8 ) (EC 1.6.5.3), encoded by ERR2221114.contigs.RAST.CDS.1253. MetaNetX MNXR83430.
- 4.5 H+ [cytosol] + NADH [cytosol] + Ubiquinone-8 [cytosol] => 3.5 H+ [periplasm] + NAD+ [cytosol] + Ubiquinol-8 [cytosol]. NADH dehydrogenase (ubiquinone-8 & 3.5 protons), periplasmatic, no gene assigned.
- 2 H+ [cytosol] + Nitrate [cytosol] + Ubiquinol-8 [cytosol] => H2O [cytosol] + 2 H+ [periplasm] + Nitrite [cytosol] + Ubiquinone-8 [cytosol]. Nitrate reductase (Ubiquinol-8), periplasmatic, no gene assigned.
- 5 H+ + 3 NADH + Nitrite => 2 H2O + 3 NAD+ + Ammonium in the cytosol. nitrite Reductase (NADH) (EC 1.7.1.15), encoded by ERR2221114.contigs.RAST.CDS.612 and ERR2221114.contigs.RAST.CDS.848 and (ERR2221114.contigs.RAST.CDS.847 or ERR2221114.contigs.RAST.CDS.613). MetaNetX MNXR83471.
- 5 H+ + 3 NADPH + Nitrite => 2 H2O + 3 NADP+ + Ammonium in the cytosol. Nitrite reductase (NADP) (EC 1.7.1.4), encoded by (ERR2221114.contigs.RAST.CDS.847 or ERR2221114.contigs.RAST.CDS.613) or ERR2221114.contigs.RAST.CDS.612. MetaNetX MNXR83472.
- 2 H+ [cytosol] + Menaquinol 8 [cytosol] + 0.5 O2 [cytosol] => H2O [cytosol] + 2 H+ [periplasm] + Menaquinone 8 [cytosol]. cytochrome oxidase bd (menaquinol-8: 2 protons), periplasmatic, no gene assigned.
- H+ + Menaquinone 8 + NADH => Menaquinol 8 + NAD+ in the cytosol. NADH dehydrogenase (menaquinone-8 & 0 protons) (EC 1.6.5.3), encoded by ERR2221114.contigs.RAST.CDS.1253. MetaNetX MNXR83428.
- Dimethyl sulfoxide + Menaquinol 8 => Dimethyl sulfide + H2O + Menaquinone 8 in the cytosol. Dimethyl sulfoxide reductase (Menaquinol 8) (EC 1.8.5.3), encoded by ERR2221114.contigs.RAST.CDS.2829 and ERR2221114.contigs.RAST.CDS.2828 and ERR2221114.contigs.RAST.CDS.2827. MetaNetX MNXR26703.
- 0.0030965 10-Formyltetrahydrofolate + 0.0030965 2-Demethylmenaquinone 8 + 0.0030965 5-Methyltetrahydrofolate + 0.0030965 acyl carrier protein + 0.025011 Peptidoglycan polymer (n subunits) + 0.0030965 Adenosylcobalamin + 0.42793 L-alanine + 0.0030965 S-Adenosyl-L-methionine + 0.2467 L-arginine + 0.20083 L-asparagine + 0.20083 L-aspartate + 40.1102 ATP + 0.0030965 calcium(2+) + 0.0030965 Chloride + 0.010648 cardiolipin (tetraoctadecanoyl, n-C18:0) + 0.010648 cardiolipin (14-methyl-hexadecanoyl, anteiso-C17) + 0.010648 cardiolipin (15-methyl-hexadecanoyl, iso-C17) + 0.0030965 CoA + 0.0030965 Co2+ + 0.025011 core oligosaccharide lipid A + 0.084104 CTP + 0.0030965 Cu2+ + 0.076147 L-cysteine + 0.014316 dATP + 0.017724 dCTP + 0.017724 dGTP + DNA replication + 0.02504 dTDP-L-rhamnose + 0.014316 dTTP + 0.0030965 FAD + 0.0030965 Fe2+ + 0.0030965 Fe3+ + 0.21909 L-glutamine + 0.21909 L-glutamate + 0.50987 Glycine + 0.0030965 Reduced glutathione + 0.13541 GTP + 35.5403 H2O + 0.079264 L-histidine + 0.2418 L-isoleucine + 0.0030965 potassium + 0.02504 KDO(2)-lipid IV(A) with laurate + 0.37539 L-leucine + 0.28544 L-lysine + 0.1278 L-methionine + 0.0030965 magnesium + 0.0030965 Mn2+ + 0.0030965 Menaquinone 8 + 0.0030965 NAD+ + 0.0030965 NADP+ + 0.010648 phosphatidylethanolamine (dioctadecanoyl, n-C18:0) + 0.010648 Phosphatidylethanolamine (14-methyl-hexadecanoyl, anteiso-C17) + 0.010648 Phosphatidylethanolamine (15-methyl-hexadecanoyl, iso-C17) + 0.010648 Phosphatidylglycerol (dioctadecanoyl, n-C18:0) + 0.010648 Phosphatidylglycerol (14-methyl-hexadecanoyl, anteiso-C17) + 0.010648 Phosphatidylglycerol (15-methyl-hexadecanoyl, iso-C17) + 0.15452 L-phenylalanine + 0.0030965 Protoheme + 0.18435 L-proline + Protein biosynthesis + 0.0030965 Putrescine + 0.0030965 Pyridoxal 5-phosphate + 0.0030965 Ubiquinone-8 + 0.0030965 Riboflavin + RNA transcription + 0.17946 L-serine + 0.0030965 Siroheme + 0.0030965 sulfate + 0.0030965 Spermidine + 0.0030965 5,6,7,8-Tetrahydrofolate + 0.0030965 Thiamine diphosphate + 0.21107 L-threonine + 0.047202 L-tryptophan + 0.12068 L-tyrosine + 0.025011 Undecaprenyl diphosphate + 0.090832 UTP + 0.35223 L-valine + 0.0030965 Zinc => 0.025011 Peptidoglycan polymer (n-1 subunits) + 40 ADP + 0.0030965 apoprotein + Produced biomass + 0.0030965 Cobinamide + 0.0030965 5,6-Dimethylbenzimidazole + 40 H+ + 39.9969 phosphate + 0.4846 Diphosphate in the cytosol. bio1, no gene assigned.
- 2 H+ [cytosol] + Menaquinol 8 [cytosol] + Nitrate [cytosol] => H2O [cytosol] + 2 H+ [periplasm] + Menaquinone 8 [cytosol] + Nitrite [cytosol]. Nitrate reductase (Menaquinol-8), periplasmatic, no gene assigned.
- H+ + Menaquinol 8 + Trimethylamine N-oxide => H2O + Menaquinone 8 + trimethylamine in the cytosol. Trimethylamine N-oxide reductase (menaquinol 8) (EC 1.6.6.9), encoded by ERR2221114.contigs.RAST.CDS.2827 and ERR2221114.contigs.RAST.CDS.2828 and ERR2221114.contigs.RAST.CDS.2829. MetaNetX MNXR26708.
- 2-Demethylmenaquinol 8 + Dimethyl sulfoxide => 2-Demethylmenaquinone 8 + Dimethyl sulfide + H2O in the cytosol. Dimethyl sulfoxide reductase (Demethylmenaquinol 8) (EC 1.8.5.3), encoded by ERR2221114.contigs.RAST.CDS.2828 and ERR2221114.contigs.RAST.CDS.2829 and ERR2221114.contigs.RAST.CDS.2827. MetaNetX MNXR26772.
- 2-Demethylmenaquinone 8 + H+ + NADH => 2-Demethylmenaquinol 8 + NAD+ in the cytosol. NADH dehydrogenase (demethylmenaquinone-8 & 0 protons) (EC 1.6.5.3), encoded by ERR2221114.contigs.RAST.CDS.1253. MetaNetX MNXR26765.
- 2-Demethylmenaquinol 8 + H+ + Trimethylamine N-oxide => 2-Demethylmenaquinone 8 + H2O + trimethylamine in the cytosol. Trimethylamine N-oxide reductase (demethylmenaquinol 8) (EC 1.6.6.9), encoded by ERR2221114.contigs.RAST.CDS.2828 and ERR2221114.contigs.RAST.CDS.2829 and ERR2221114.contigs.RAST.CDS.2827. MetaNetX MNXR26771.

Genes: ERR2221114.contigs.RAST.CDS.2829, ERR2221114.contigs.RAST.CDS.2828, ERR2221114.contigs.RAST.CDS.2827, ERR2221114.contigs.RAST.CDS.2791, ERR2221114.contigs.RAST.CDS.2891, ERR2221114.contigs.RAST.CDS.1253, ERR2221114.contigs.RAST.CDS.612, ERR2221114.contigs.RAST.CDS.848, ERR2221114.contigs.RAST.CDS.847, ERR2221114.contigs.RAST.CDS.613